L-alanine degradation via transaminase pathway in Alligator sinensis

Class: Amino-acid degradation. Proteins placed by automatic annotation (unreviewed entries).

Sub-pathway: pyruvate from L-alanine
Step 1 of 1: alanine transaminase (EC 2.6.1.2). Genes: GPT2 (A0A1U7S458)
  L-alanine + 2-oxoglutarate = pyruvate + L-glutamate [RHEA:19453]
